Vancomycin biosynthesis in Kutzneria buriramensis

Class: Antibiotic biosynthesis. Proteins placed by automatic annotation (unreviewed entries).

Other members. Genes: BCF44_11765 (A0A3E0GZS7), BCF44_109381 (A0A3E0HG85), BCF44_107280 (A0A3E0HI81), BCF44_102117 (A0A3E0I5T7)
